Piscirickettsia salmonis Psal-013
=================================

Carbohydrate-active enzymes of this genome, by CAZy family (locus or protein name [GenBank protein]).
Taxonomy ID: 1238
Lineage: cellular organisms; Bacteria; Pseudomonadati; Pseudomonadota; Gammaproteobacteria; Thiotrichales; Piscirickettsiaceae; Piscirickettsia
Glycoside Hydrolases (GH) in 12 proteins; GlycosylTransferases (GT) in 22 proteins; Carbohydrate Esterases (CE) in 3 proteins; Carbohydrate-Binding Modules (CBM) in 2 proteins

GH3 (2): Psal013_02131 (NagZ) [QGO20469.1]; Psal013_00046 [QGO18452.1]
GH17 (1): Psal013_01239 [QGO19591.1]
GH23 (1): Psal013_01550 (SlT) [QGO19897.1]
GH23+CBM50+CBM50+CBM50+CBM50+CBM50 (1): Psal013_01723 (MltD) [QGO20069.1]
GH32 (1): Psal013_02272 (SacA) [QGO20610.1]
GH73 (1): Psal013_01304 (FlgJ) [QGO19656.1]
GH103 (1): Psal013_00411 (MltB) [QGO18799.1]
GHnc (4): Psal013_02059 [QGO20397.1]; Psal013_01373 [QGO19723.1]; Psal013_01227 [QGO19580.1]; Psal013_00805 [QGO19175.1]
GT2 (5): Psal013_00836 (GpgS) [QGO19205.1]; Psal013_03152 [QGO21459.1]; Psal013_00837 (HyaD) [QGO19206.1]; Psal013_00114 [QGO18515.1]; Psal013_00701 (ArnC) [QGO19075.1]
GT4 (4): Psal013_03149 (PimB) [QGO21456.1]; Psal013_02819 (Mfpsa_1) [QGO21137.1]; Psal013_02816 [QGO21136.1]; Psal013_03150 (Mfpsa_2) [QGO21457.1]
GT9 (2): Psal013_00835 (RfaC) [QGO19204.1]; Psal013_00834 (RfaF) (fragment) [QGO19203.1]
GT19 (1): Psal013_02506 (LpxB) [QGO20836.1]
GT28 (1): Psal013_00017 (MurG) [QGO18425.1]
GT30 (1): Psal013_00839 (WaaA) [QGO19208.1]
GT41 (2): Psal013_01138 [QGO19494.1]; Psal013_02110 [QGO20448.1]
GT51 (2): Psal013_00280 (MrcB) [QGO18672.1]; Psal013_00143 (MrcA) [QGO18544.1]
GT83 (1): Psal013_00698 (ArnT) [QGO19072.1]
GT119 (2): Psal013_00016 (FtsW) [QGO18424.1]; Psal013_00410 (MrdB) [QGO18798.1]
GTnc (1): Psal013_02807 (PseG) [QGO21127.1]
CE4 (2): Psal013_00422 (fragment) [QGO18810.1]; Psal013_00421 (fragment) [QGO18809.1]
CE11 (1): Psal013_00023 (LpxC) [QGO18431.1]
CBM50 (1): Psal013_01897 (AmiC) [QGO20238.1]